RNA biosynthesis > RNA polymerase II-dependent transcription > transcription co-activation > SAGA complex > DUB histone deubiquitinating module > component SUS1/ENY2
Salvia bowleyana, MapMan bin assignment (PLAZA 5.0)

Identifier: 15.3.4.3.2.3
Parent bin: RNA biosynthesis > RNA polymerase II-dependent transcription > transcription co-activation > SAGA complex > DUB histone deubiquitinating module

Genes assigned to this bin (2):
- SalBow2G3427
- SalBow7G1491
